Integrated stress response (ISR) signaling pathway - Ningiella algicola
KEGG pathway nix04156
Organism: Ningiella algicola (Prokaryotes > Bacteria > other Gammaproteobacteria > Ningiella)
Genes are placed on KEGG's reference pathway by orthology. The organism may not use every step.
Only part of this genome's gene assignments is listed here.
Class: Cellular Processes > Cell growth and death

Genes
dnaK (PN836_001160): molecular chaperone DnaK [K04043]
groL (PN836_012105): chaperonin GroEL [K04077; EC 5.6.1.7]
